Pathway: Fatty acid degradation - Citrobacter farmeri
KEGG pathway cfar00071
Organism: Citrobacter farmeri (Prokaryotes > Bacteria > Enterobacteria > Citrobacter)
Genes are placed on KEGG's reference pathway by orthology. The organism may not use every step.
Class: Metabolism > Lipid metabolism

[beta-Oxidation (module M00087, complete in this genome)]
1. Palmitoyl-CoA => trans-Hexadec-2-enoyl-CoA. Palmitoyl-CoA + FAD <=> trans-Hexadec-2-enoyl-CoA + FADH2 (R01279, EC 1.3.99.-). Catalysed by acyl-CoA dehydrogenase: fadE (CI104_05710).
2. trans-Hexadec-2-enoyl-CoA <=> (S)-3-Hydroxyhexadecanoyl-CoA. (S)-3-Hydroxyhexadecanoyl-CoA <=> trans-Hexadec-2-enoyl-CoA + H2O (R04738, EC 4.2.1.17). Catalysed by 3-hydroxyacyl-CoA dehydrogenase / enoyl-CoA hydratase / 3-hydroxybutyryl-CoA epimerase: fadJ (CI104_17830); 3-hydroxyacyl-CoA dehydrogenase / enoyl-CoA hydratase / 3-hydroxybutyryl-CoA epimerase / enoyl-CoA isomerase: fadB (CI104_24650).
3. (S)-3-Hydroxyhexadecanoyl-CoA <=> 3-Oxopalmitoyl-CoA. (S)-3-Hydroxyhexadecanoyl-CoA + NAD+ <=> 3-Oxopalmitoyl-CoA + NADH + H+ (R04737, EC 1.1.1.35). Catalysed by 3-hydroxyacyl-CoA dehydrogenase / enoyl-CoA hydratase / 3-hydroxybutyryl-CoA epimerase: fadJ; 3-hydroxyacyl-CoA dehydrogenase / enoyl-CoA hydratase / 3-hydroxybutyryl-CoA epimerase / enoyl-CoA isomerase: fadB.
4. 3-Oxopalmitoyl-CoA <=> Tetradecanoyl-CoA + Acetyl-CoA. Tetradecanoyl-CoA + Acetyl-CoA <=> CoA + 3-Oxopalmitoyl-CoA (R03991, EC 2.3.1.16). Catalysed by acetyl-CoA acyltransferase: fadI (CI104_17835), fadA (CI104_24655).
5. Tetradecanoyl-CoA => trans-Tetradec-2-enoyl-CoA. Tetradecanoyl-CoA + FAD <=> trans-Tetradec-2-enoyl-CoA + FADH2 (R03990, EC 1.3.99.-). Catalysed by acyl-CoA dehydrogenase: fadE.
6. trans-Tetradec-2-enoyl-CoA <=> (S)-3-Hydroxytetradecanoyl-CoA. (S)-3-Hydroxytetradecanoyl-CoA <=> trans-Tetradec-2-enoyl-CoA + H2O (R04740, EC 4.2.1.17). Catalysed by 3-hydroxyacyl-CoA dehydrogenase / enoyl-CoA hydratase / 3-hydroxybutyryl-CoA epimerase: fadJ; 3-hydroxyacyl-CoA dehydrogenase / enoyl-CoA hydratase / 3-hydroxybutyryl-CoA epimerase / enoyl-CoA isomerase: fadB.
7. (S)-3-Hydroxytetradecanoyl-CoA <=> 3-Oxotetradecanoyl-CoA. (S)-3-Hydroxytetradecanoyl-CoA + NAD+ <=> 3-Oxotetradecanoyl-CoA + NADH (R04739, EC 1.1.1.35). Catalysed by 3-hydroxyacyl-CoA dehydrogenase / enoyl-CoA hydratase / 3-hydroxybutyryl-CoA epimerase: fadJ; 3-hydroxyacyl-CoA dehydrogenase / enoyl-CoA hydratase / 3-hydroxybutyryl-CoA epimerase / enoyl-CoA isomerase: fadB.
8. 3-Oxotetradecanoyl-CoA <=> Lauroyl-CoA + Acetyl-CoA. Lauroyl-CoA + Acetyl-CoA <=> CoA + 3-Oxotetradecanoyl-CoA (R03858, EC 2.3.1.16). Catalysed by acetyl-CoA acyltransferase: fadI, fadA.
9. Lauroyl-CoA => 2-trans-Dodecenoyl-CoA. Lauroyl-CoA + FAD <=> 2-trans-Dodecenoyl-CoA + FADH2 (R03857, EC 1.3.99.-). Catalysed by acyl-CoA dehydrogenase: fadE.
10. 2-trans-Dodecenoyl-CoA <=> (S)-3-Hydroxydodecanoyl-CoA. (S)-3-Hydroxydodecanoyl-CoA <=> 2-trans-Dodecenoyl-CoA + H2O (R04170, EC 4.2.1.17). Catalysed by 3-hydroxyacyl-CoA dehydrogenase / enoyl-CoA hydratase / 3-hydroxybutyryl-CoA epimerase: fadJ; 3-hydroxyacyl-CoA dehydrogenase / enoyl-CoA hydratase / 3-hydroxybutyryl-CoA epimerase / enoyl-CoA isomerase: fadB.
11. (S)-3-Hydroxydodecanoyl-CoA <=> 3-Oxododecanoyl-CoA. (S)-3-Hydroxydodecanoyl-CoA + NAD+ <=> 3-Oxododecanoyl-CoA + NADH + H+ (R04741, EC 1.1.1.35). Catalysed by 3-hydroxyacyl-CoA dehydrogenase / enoyl-CoA hydratase / 3-hydroxybutyryl-CoA epimerase: fadJ; 3-hydroxyacyl-CoA dehydrogenase / enoyl-CoA hydratase / 3-hydroxybutyryl-CoA epimerase / enoyl-CoA isomerase: fadB.
12. 3-Oxododecanoyl-CoA <=> Decanoyl-CoA + Acetyl-CoA. Decanoyl-CoA + Acetyl-CoA <=> CoA + 3-Oxododecanoyl-CoA (R04742, EC 2.3.1.16). Catalysed by acetyl-CoA acyltransferase: fadI, fadA.
13. Decanoyl-CoA => trans-Dec-2-enoyl-CoA. Decanoyl-CoA + FAD <=> trans-Dec-2-enoyl-CoA + FADH2 (R04754, EC 1.3.99.-). Catalysed by acyl-CoA dehydrogenase: fadE.
14. trans-Dec-2-enoyl-CoA <=> (S)-Hydroxydecanoyl-CoA. (S)-Hydroxydecanoyl-CoA <=> trans-Dec-2-enoyl-CoA + H2O (R04744, EC 4.2.1.17). Catalysed by 3-hydroxyacyl-CoA dehydrogenase / enoyl-CoA hydratase / 3-hydroxybutyryl-CoA epimerase: fadJ; 3-hydroxyacyl-CoA dehydrogenase / enoyl-CoA hydratase / 3-hydroxybutyryl-CoA epimerase / enoyl-CoA isomerase: fadB.
15. (S)-Hydroxydecanoyl-CoA <=> 3-Oxodecanoyl-CoA. Reaction R04743. No gene is listed for this step.
16. 3-Oxodecanoyl-CoA <=> Octanoyl-CoA + Acetyl-CoA. Octanoyl-CoA + Acetyl-CoA <=> CoA + 3-Oxodecanoyl-CoA (R03778, EC 2.3.1.16). Catalysed by acetyl-CoA acyltransferase: fadI, fadA.
17. Octanoyl-CoA => trans-Oct-2-enoyl-CoA. Octanoyl-CoA + FAD <=> trans-Oct-2-enoyl-CoA + FADH2 (R03777, EC 1.3.99.-). Catalysed by acyl-CoA dehydrogenase: fadE.
18. trans-Oct-2-enoyl-CoA <=> (S)-3-Hydroxyoctanoyl-CoA. (S)-3-Hydroxyoctanoyl-CoA <=> trans-Oct-2-enoyl-CoA + H2O (R04746, EC 4.2.1.17). Catalysed by 3-hydroxyacyl-CoA dehydrogenase / enoyl-CoA hydratase / 3-hydroxybutyryl-CoA epimerase: fadJ; 3-hydroxyacyl-CoA dehydrogenase / enoyl-CoA hydratase / 3-hydroxybutyryl-CoA epimerase / enoyl-CoA isomerase: fadB.
19. (S)-3-Hydroxyoctanoyl-CoA <=> 3-Oxooctanoyl-CoA. (S)-3-Hydroxyoctanoyl-CoA + NAD+ <=> 3-Oxooctanoyl-CoA + NADH + H+ (R04745, EC 1.1.1.35). Catalysed by 3-hydroxyacyl-CoA dehydrogenase / enoyl-CoA hydratase / 3-hydroxybutyryl-CoA epimerase: fadJ; 3-hydroxyacyl-CoA dehydrogenase / enoyl-CoA hydratase / 3-hydroxybutyryl-CoA epimerase / enoyl-CoA isomerase: fadB.
20. 3-Oxooctanoyl-CoA <=> Hexanoyl-CoA + Acetyl-CoA. Hexanoyl-CoA + Acetyl-CoA <=> CoA + 3-Oxooctanoyl-CoA (R04747, EC 2.3.1.16). Catalysed by acetyl-CoA acyltransferase: fadI, fadA.
21. Hexanoyl-CoA => trans-Hex-2-enoyl-CoA. Hexanoyl-CoA + FAD <=> trans-Hex-2-enoyl-CoA + FADH2 (R04751, EC 1.3.99.-). Catalysed by acyl-CoA dehydrogenase: fadE.
22. trans-Hex-2-enoyl-CoA <=> (S)-Hydroxyhexanoyl-CoA. (S)-Hydroxyhexanoyl-CoA <=> trans-Hex-2-enoyl-CoA + H2O (R04749, EC 4.2.1.17). Catalysed by 3-hydroxyacyl-CoA dehydrogenase / enoyl-CoA hydratase / 3-hydroxybutyryl-CoA epimerase: fadJ; 3-hydroxyacyl-CoA dehydrogenase / enoyl-CoA hydratase / 3-hydroxybutyryl-CoA epimerase / enoyl-CoA isomerase: fadB.
23. (S)-Hydroxyhexanoyl-CoA <=> 3-Oxohexanoyl-CoA. (S)-Hydroxyhexanoyl-CoA + NAD+ <=> 3-Oxohexanoyl-CoA + NADH + H+ (R04748, EC 1.1.1.35). Catalysed by 3-hydroxyacyl-CoA dehydrogenase / enoyl-CoA hydratase / 3-hydroxybutyryl-CoA epimerase: fadJ; 3-hydroxyacyl-CoA dehydrogenase / enoyl-CoA hydratase / 3-hydroxybutyryl-CoA epimerase / enoyl-CoA isomerase: fadB.
24. 3-Oxohexanoyl-CoA <=> Butanoyl-CoA + Acetyl-CoA. Acetyl-CoA + Butanoyl-CoA <=> CoA + 3-Oxohexanoyl-CoA (R01177, EC 2.3.1.16, 2.3.1.9). Catalysed by acetyl-CoA C-acetyltransferase: CI104_01615, CI104_17270, CI104_20455; acetyl-CoA acyltransferase: fadI, fadA.
25. Butanoyl-CoA => Crotonoyl-CoA. Butanoyl-CoA + FAD <=> FADH2 + Crotonoyl-CoA (R01175, EC 1.3.99.-). Catalysed by acyl-CoA dehydrogenase: fadE.
26. Crotonoyl-CoA <=> (S)-3-Hydroxybutanoyl-CoA. (S)-3-Hydroxybutanoyl-CoA <=> Crotonoyl-CoA + H2O (R03026, EC 4.2.1.17). Catalysed by 3-hydroxyacyl-CoA dehydrogenase / enoyl-CoA hydratase / 3-hydroxybutyryl-CoA epimerase: fadJ; 3-hydroxyacyl-CoA dehydrogenase / enoyl-CoA hydratase / 3-hydroxybutyryl-CoA epimerase / enoyl-CoA isomerase: fadB.
27. (S)-3-Hydroxybutanoyl-CoA <=> Acetoacetyl-CoA. (S)-3-Hydroxybutanoyl-CoA + NAD+ <=> Acetoacetyl-CoA + NADH + H+ (R01975, EC 1.1.1.35). Catalysed by 3-hydroxyacyl-CoA dehydrogenase / enoyl-CoA hydratase / 3-hydroxybutyryl-CoA epimerase: fadJ; 3-hydroxyacyl-CoA dehydrogenase / enoyl-CoA hydratase / 3-hydroxybutyryl-CoA epimerase / enoyl-CoA isomerase: fadB.
28. Acetoacetyl-CoA <=> Acetyl-CoA. 2 Acetyl-CoA <=> CoA + Acetoacetyl-CoA (R00238, EC 2.3.1.16, 2.3.1.9). Catalysed by acetyl-CoA C-acetyltransferase: CI104_01615, CI104_17270, CI104_20455; acetyl-CoA acyltransferase: fadI, fadA.

[Further reactions]
- Hexadecanoic acid <=> Palmitoyl-CoA. ATP + Hexadecanoic acid + CoA <=> AMP + Palmitoyl-CoA + Diphosphate (R01280, EC 6.2.1.3). Catalysed by long-chain-fatty-acid---CoA ligase: CI104_15065.
- (S)-3-Hydroxybutanoyl-CoA <=> (R)-3-Hydroxybutanoyl-CoA (R03276, EC 5.1.2.3). Catalysed by 3-hydroxyacyl-CoA dehydrogenase / enoyl-CoA hydratase / 3-hydroxybutyryl-CoA epimerase: fadJ; 3-hydroxyacyl-CoA dehydrogenase / enoyl-CoA hydratase / 3-hydroxybutyryl-CoA epimerase / enoyl-CoA isomerase: fadB.
- Acyl-carrier protein + Long-chain fatty acid <=> Long-chain acyl-[acyl-carrier protein]. ATP + Long-chain fatty acid + Acyl-carrier protein <=> AMP + Diphosphate + Long-chain acyl-[acyl-carrier protein] (R01406, EC 6.2.1.20). Catalysed by acyl-[acyl-carrier-protein]-phospholipid O-acyltransferase / long-chain-fatty-acid--[acyl-carrier-protein] ligase: CI104_20400.
- cis,cis-3,6-Dodecadienoyl-CoA <=> trans,cis-Lauro-2,6-dienoyl-CoA (R04756, EC 5.3.3.8). Catalysed by 3-hydroxyacyl-CoA dehydrogenase / enoyl-CoA hydratase / 3-hydroxybutyryl-CoA epimerase / enoyl-CoA isomerase: fadB.
- Primary alcohol <=> Aldehyde. Primary alcohol + NAD+ <=> Aldehyde + NADH + H+ (R00623, EC 1.1.1.1). Catalysed by S-(hydroxymethyl)glutathione dehydrogenase / alcohol dehydrogenase: CI104_13580, CI104_25785, CI104_26390, CI104_27435; acetaldehyde dehydrogenase / alcohol dehydrogenase: CI104_14295; alcohol dehydrogenase, propanol-preferring: CI104_09930; alcohol dehydrogenase: CI104_00750, fucO (CI104_24305), CI104_26350.

[Modules complete in this genome]
- beta-Oxidation, acyl-CoA synthesis (M00086)
- beta-Oxidation (M00087)
